Lipopolysaccharide biosynthesis in Methylobacterium sp. 4-46
Subsystem of KBase model GCF_000019365.1, a genome-scale metabolic model of Methylobacterium sp. 4-46. It holds 18 reactions and 9 genes.
The model file names no subsystems; reactions are grouped by the subsystem or pathway that their identifiers have in BiGG, VMH, KEGG or MetaCyc, so a group may be only a fragment of its pathway.

- H2O + Phosphoenolpyruvate + D-Arabinose5-phosphate -> Phosphate + 3-Deoxy-D-manno-octulosonate8-phosphate in the cytosol. phosphoenolpyruvate:D-arabinose-5-phosphate C-(1-carboxyvinyl)transferase (phosphate-hydrolysing, 2-carboxy-2-oxoethyl-forming) (EC 2.5.1.55, 4.1.2.16), encoded by M446_RS22905. KEGG R03254.
- H2O + 3-Deoxy-D-manno-octulosonate8-phosphate -> Phosphate + KDO in the cytosol. 3-Deoxy-D-manno-octulosonate-8-phosphate 8-phosphohydrolase (EC 3.1.3.45), no gene assigned. KEGG R03350.
- CTP + KDO -> PPi + H+ + CMP-KDO in the cytosol. CTP:3-deoxy-D-manno-octulosonate cytidylyltransferase (EC 2.7.7.38), encoded by M446_RS07620. KEGG R03351.
- CMP-KDO + Lipid IV(A) -> CMP + H+ + KDO-lipid IV(A) in the cytosol. CMP-3-deoxy-D-manno-oct-2-ulosonate:lipid IVA 3-deoxy-D-manno-oct-2-ulosonate transferase (EC 2.4.99.12), no gene assigned. KEGG R04658.
- CMP-KDO + KDO-lipid IV(A) -> CMP + H+ + kdo2-lipid iva in the cytosol. CMP-3-deoxy-D-manno-oct-2-ulosonate:(KDO)-lipid IVA 3-deoxy-D-manno-oct-2-ulosonate transferase (EC 2.4.99.13), no gene assigned. KEGG R06285.
- kdo2-lipid iva + Dodecanoyl-ACP -> Lauroyl-KDO2-lipid IV(A) + ACP in the cytosol. Endotoxin Synthesis (lauroyl transferase) (EC 2.3.1.-, 2.3.1.241), encoded by M446_RS23375. KEGG R05146.
- Lauroyl-KDO2-lipid IV(A) + Myristoyl-ACP -> kdo2-lipid a + ACP in the cytosol. Endotoxin Synthesis (myristoyl transferase) (EC 2.3.1.-), no gene assigned. KEGG R05075.
- UDP-N-acetylglucosamine + H+ + HMA -> UDP-3-O-(beta-hydroxymyristoyl)-N-acetylglucosamine + ACP in the cytosol. (R)-3-Hydroxytetradecanoly-[acyl-carrier-protein]:UDP-N-acetyl-glucosamine 3-O-(3-hydroxytetradecanoyl)transferase (EC 2.3.1.129), encoded by M446_RS03160. KEGG R04567.
- H2O + UDP-3-O-(beta-hydroxymyristoyl)-N-acetylglucosamine <-> Acetate + UDP-3-O-(beta-hydroxymyristoyl)-D-glucosamine in the cytosol. UDP-3-O-[(3R)-3-hydroxymyristoyl]-N-acetylglucosamine amidohydrolase (EC 3.5.1.108), encoded by M446_RS32435 and M446_RS15340. KEGG R04587.
- UDP-3-O-(beta-hydroxymyristoyl)-D-glucosamine + HMA -> UDP-2,3-bis(3-hydroxytetradecanoyl)glucosamine + ACP in the cytosol. (3R)-3-hydroxymyristoyl-[acyl-carrier protein]:UDP-3-O-[(3R)-3-hydroxymyristoyl]-alpha-D-glucosamine N-acetyltransferase (EC 2.3.1.191), encoded by M446_RS03150. KEGG R04550.
- UDP-2,3-bis(3-hydroxytetradecanoyl)glucosamine + Lipid X <-> UDP + Lipid A disaccharide in the cytosol. UDP-2,3-bis(3-hydroxytetradecanoyl)glucosamine:2,3-bis-(3-hydroxytetradecanoyl)-alpha-D-glucosaminyl-1-phosphate 2,3-bis(3-hydroxytetradecanoyl)-glucosaminyltransferase (EC 2.4.1.182), encoded by M446_RS03170. KEGG R04606.
- ATP + Lipid A disaccharide <-> ADP + H+ + Lipid IV(A) in the cytosol. ATP:2,3,2',3'-tetrakis(3-hydroxytetradecanoyl)-D-glucosaminyl-beta-D-1,6-glucosaminyl-alpha-phosphate 4-O'-phosphotransferase (EC 2.7.1.130), encoded by M446_RS33080. KEGG R04657.
- H2O + UDP-2,3-bis(3-hydroxytetradecanoyl)glucosamine -> 2 H+ + UMP + Lipid X in the cytosol. UDP-2,3-bis[(3R)-3-hydroxymyristoyl]-alpha-D-glucosamine 2,3-bis[(3R)-3-hydroxymyristoyl]-beta-D-glucosaminyl 1-phosphate phosphohydrolase (EC 3.6.1.54), no gene assigned. KEGG R04549.
- Sedoheptulose7-phosphate -> D-Glycero-D-manno-heptose7-phosphate in the cytosol. D-glycero-beta-D-manno-heptose-7-phosphate aldose-ketose-isomerase (EC 5.3.1.28), no gene assigned. KEGG R09768.
- ATP + D-Glycero-D-manno-heptose7-phosphate -> ADP + H+ + D-Glycero-D-manno-heptose1-7-bisphosphate in the cytosol. ATP:D-glycero-beta-D-manno-heptose 7-phosphate 1-phosphotransferase (EC 2.7.1.167), no gene assigned. KEGG R05646.
- H2O + D-Glycero-D-manno-heptose1-7-bisphosphate -> Phosphate + D-Glycero-D-manno-heptose1-phosphate in the cytosol. D-glycero-beta-D-manno-heptose 1,7-bisphosphate 7-phosphohydrolase (EC 3.1.3.82), no gene assigned. KEGG R05647.
- ATP + D-Glycero-D-manno-heptose1-phosphate -> PPi + ADP-D-glycero-D-manno-heptose in the cytosol. ATP:D-glycero-beta-D-manno-heptose 1-phosphate adenylyltransferase (EC 2.7.7.70), no gene assigned. KEGG R05644.
- ADP-D-glycero-D-manno-heptose -> ADP-L-glycero-D-manno-heptose in the cytosol. ADP-D-glycero-D-manno-heptose 6-epimerase (EC 5.1.3.20), no gene assigned. KEGG R05176.

Genes: M446_RS33080, M446_RS22905, M446_RS03170, M446_RS03150, M446_RS32435, M446_RS15340, M446_RS07620, M446_RS23375, M446_RS03160